One subsystem of AGORA2 Citrobacter amalonaticus FDAARGOS 122, a genome-scale metabolic model of Citrobacter amalonaticus FDAARGOS 122, version 2.01: 15 reactions and 13 genes.

1. arabinose-5-phosphate isomerase, EC 5.3.1.13
   D-ribulose 5-phosphate(2-) <-> D-Arabinose 5-phosphate  (cytosol)
   Genes: Citrobacter_amalonaticus_FDAARGOS_122__.RAST.CDS.2240

2. altronate hydrolase, EC 4.2.1.7
   D-Altronate -> 2-Dehydro-3-deoxy-D-gluconate + H2O  (cytosol)
   Genes: Citrobacter_amalonaticus_FDAARGOS_122__.RAST.CDS.2337

3. 2-dehydro-3-deoxygluconokinase, EC 2.7.1.178, 2.7.1.45
   2-Dehydro-3-deoxy-D-gluconate + ATP -> 2-Dehydro-3-deoxy-D-gluconate 6-phosphate + ADP + H+  (cytosol)
   Genes: Citrobacter_amalonaticus_FDAARGOS_122__.RAST.CDS.1936

4. L-arabinose isomerase, EC 5.3.1.4
   L-arabinose <-> L-Ribulose  (cytosol)
   Genes: Citrobacter_amalonaticus_FDAARGOS_122__.RAST.CDS.2556

5. glucuronate isomerase (D-glucuronate), EC 5.3.1.12
   D-glucuronate <-> D-Fructuronate  (cytosol)
   Genes: Citrobacter_amalonaticus_FDAARGOS_122__.RAST.CDS.2336

6. Mannonate oxidoreductase, EC 1.1.1.57
   D-Mannonate + NAD+ <-> D-Fructuronate + H+ + NADH  (cytosol)
   Genes: Citrobacter_amalonaticus_FDAARGOS_122__.RAST.CDS.3997

7. glucuronate isomerase (D-galacturonate), EC 5.3.1.12
   D-Galacturonate <-> D-Tagaturonate  (cytosol)
   Genes: Citrobacter_amalonaticus_FDAARGOS_122__.RAST.CDS.2336

8. tagaturonate reductase, EC 1.1.1.58
   D-Altronate + NAD+ <-> H+ + NADH + D-Tagaturonate  (cytosol)
   Genes: Citrobacter_amalonaticus_FDAARGOS_122__.RAST.CDS.4027

9. Lacaldehyde reductase (R-propane-1,2-diol forming), NADPH, EC 1.1.1.21
   H+ + (R)-lactaldehyde + NADPH <-> (R)-propane-1,2-diol + NADP+  (cytosol)
   Genes: Citrobacter_amalonaticus_FDAARGOS_122__.RAST.CDS.50

10. D-mannonate hydrolyase, EC 4.2.1.8
   D-Mannonate -> 2-Dehydro-3-deoxy-D-gluconate + H2O  (cytosol)
   Genes: Citrobacter_amalonaticus_FDAARGOS_122__.RAST.CDS.198

11. L-ribulose-phosphate 4-epimerase, EC 5.1.3.4
   L-Ribulose 5-phosphate <-> D-xylulose 5-phosphate(2-)  (cytosol)
   Genes: Citrobacter_amalonaticus_FDAARGOS_122__.RAST.CDS.2555

12. Rhamnulokinase, EC 2.7.1.5
   ATP + L-xylulose <-> ADP + H+ + L-Xylulose 1-phosphate  (cytosol)
   Genes: Citrobacter_amalonaticus_FDAARGOS_122__.RAST.CDS.1515

13. xylose isomerase, EC 5.3.1.5
   aldehydo-D-xylose <-> D-xylulose  (cytosol)
   Genes: Citrobacter_amalonaticus_FDAARGOS_122__.RAST.CDS.1890

14. 3-Dehydro-L-gulonate:NAD+ 2-oxidoreductase, EC 1.1.1.130
   3-dehydro-L-gulonate + NADP+ <-> (4R,5S)-4,5,6-trihydroxy-2,3-dioxohexanoate + H+ + NADPH  (cytosol)
   Genes: Citrobacter_amalonaticus_FDAARGOS_122__.RAST.CDS.1880

15. 2,3 dioxo-L-gulonate reductase, EC 1.1.1.-
   (4R,5S)-4,5,6-trihydroxy-2,3-dioxohexanoate + H+ + NADH -> 3-dehydro-L-gulonate + NAD+  (cytosol)
   Genes: Citrobacter_amalonaticus_FDAARGOS_122__.RAST.CDS.1880

Subsystem: Pentose and glucuronate interconversions